One subsystem of EMBL GEMs Devosia crocina IPL20, a genome-scale metabolic model of Devosia crocina IPL20: 3 reactions and 2 genes.
The model file names no subsystems; reactions are grouped by the subsystem or pathway that their identifiers have in BiGG, VMH, KEGG or MetaCyc, so a group may be only a fragment of its pathway.

1. Glyoxylate oxidase
   Glyoxylate + H2O + NAD+ => 2 H+ + NADH + Oxalate  (cytosol)
   Genes: WP_092419949.1

2. Glyoxylate dehydrogenase, EC 1.2.3.5
   Glyoxylate + H2O + O2 => H+ + Hydrogen peroxide + Oxalate  (cytosol)
   Genes: WP_092426692.1

3. Serine-glyoxilate aminotransferase, EC 2.6.1.45
   Glyoxylate + L-Serine <=> Glycine + Hydroxypyruvate  (cytosol)

Genes: WP_092419949.1, WP_092426692.1

Subsystem: Glyoxylate and dicarboxylate metabolism